16S rRNA modification in Nordella HKS 07

Genome GCF_011046735.1 (Alphaproteobacteria); 10 of 16 orthologous groups present.

- RsmA, 16S rRNA A1518 and A1519 N6-dimethyltransferase RsmA/KsgA/DIM1 (COG0030; EC 2.1.1.182): G5V57_RS24920 (WP_165170432.1, 280 aa)
  adenosine(1518)/adenosine(1519) in 16S rRNA + 4 S-adenosyl-L-methionine = N(6)-dimethyladenosine(1518)/N(6)-dimethyladenosine(1519) in 16S rRNA + 4 S-adenosyl-L-homocysteine + 4 H(+)
- RsmB, 16S rRNA C967 or C1407 C5-methylase, RsmB/RsmF family (COG0144; EC 2.1.1.176): G5V57_RS11400 (WP_165167613.1, 436 aa), G5V57_RS23580 (WP_165169966.1, 431 aa)
  cytidine(967) in 16S rRNA + S-adenosyl-L-methionine = 5-methylcytidine(967) in 16S rRNA + S-adenosyl-L-homocysteine + H(+)
- RsmD, 16S rRNA G966 N2-methylase RsmD (COG0742; EC 2.1.1.171): G5V57_RS21800 (WP_165169645.1, 185 aa)
  guanosine(966) in 16S rRNA + S-adenosyl-L-methionine = N(2)-methylguanosine(966) in 16S rRNA + S-adenosyl-L-homocysteine + H(+)
- RsmE, 16S rRNA U1498 N3-methylase RsmE (COG1385; EC 2.1.1.193): G5V57_RS16365 (WP_165168667.1, 242 aa)
  uridine(1498) in 16S rRNA + S-adenosyl-L-methionine = N(3)-methyluridine(1498) in 16S rRNA + S-adenosyl-L-homocysteine + H(+)
- RsmG, 16S rRNA G527 N7-methylase RsmG (COG0357; EC 2.1.1.170): G5V57_RS10975 (WP_165167530.1, 212 aa)
  guanosine(527) in 16S rRNA + S-adenosyl-L-methionine = N(7)-methylguanosine(527) in 16S rRNA + S-adenosyl-L-homocysteine
- RmsH, 16S rRNA C1402 N4-methylase RsmH (COG0275; EC 2.1.1.199): G5V57_RS32230 (WP_256378630.1, 334 aa)
  cytidine(1402) in 16S rRNA + S-adenosyl-L-methionine = N(4)-methylcytidine(1402) in 16S rRNA + S-adenosyl-L-homocysteine + H(+)
- RsmI, 16S rRNA C1402 (ribose-2'-O) methylase RsmI (COG0313; EC 2.1.1.198): G5V57_RS13975 (WP_165168088.1, 278 aa)
  cytidine(1402) in 16S rRNA + S-adenosyl-L-methionine = 2'-O-methylcytidine(1402) in 16S rRNA + S-adenosyl-L-homocysteine + H(+)
- RimM, 16S rRNA maturation factor RimM (COG0806): G5V57_RS07685 (WP_165166944.1, 177 aa)
- YbeY, 16S rRNA maturation RNase YbeY (COG0319): G5V57_RS14140 (WP_165168119.1, 155 aa)
- RlmE, 16S rRNA U1369 methylase RlmE/FtsJ (COG0293): G5V57_RS23515 (WP_165169956.1, 233 aa)
Not found in this genome: RsmC (COG2813), RsuA (COG1187), IMP4 (COG2136), Nop10 (COG2260), Tsr3 (COG2042), GAR1 (COG3277)
